Cofactor and Prosthetic Group Biosynthesis in Marininema mesophilum DSM 45610
Subsystem of EMBL GEMs Marininema mesophilum DSM 45610, a genome-scale metabolic model of Marininema mesophilum DSM 45610. It holds 97 reactions and 98 genes.
The model file names no subsystems; reactions are grouped by the subsystem or pathway that their identifiers have in BiGG, VMH, KEGG or MetaCyc, so a group may be only a fragment of its pathway.

1. 4-amino-4-deoxychorismate synthase, EC 2.6.1.85
   Chorismate + L-Glutamine → 4-amino-4-deoxychorismate + L-Glutamate  (cytosol)
   Genes: WP_091739076.1 and WP_091742213.1

2. 4-aminobenzoate synthase, EC 4.1.3.38
   4-amino-4-deoxychorismate → 4-Aminobenzoate + H+ + Pyruvate  (cytosol)
   Genes: WP_091737915.1 or WP_091742216.1

3. Dihydropteroate synthase, EC 2.5.1.15
   4-Aminobenzoate + 6-hydroxymethyl-dihydropterin pyrophosphate → Dihydropteroate + Diphosphate  (cytosol)
   Genes: WP_091739451.1

4. Dihydrofolate synthase, EC 6.3.2.17
   ATP + Dihydropteroate + L-Glutamate → ADP + 7,8-Dihydrofolate + H+ + Phosphate  (cytosol)
   Genes: WP_091735671.1

5. Dihydrofolate reductase, EC 1.5.1.3
   7,8-Dihydrofolate + H+ + Nicotinamide adenine dinucleotide phosphate - reduced ⇌ Nicotinamide adenine dinucleotide phosphate + 5,6,7,8-Tetrahydrofolate  (cytosol)

6. 1-deoxy-D-xylulose 5-phosphate synthase, EC 2.2.1.7
   Glyceraldehyde 3-phosphate + H+ + Pyruvate → CO2 + 1-deoxy-D-xylulose 5-phosphate  (cytosol)
   Genes: WP_091737259.1

7. 1-deoxy-D-xylulose reductoisomerase, EC 1.1.1.267
   1-deoxy-D-xylulose 5-phosphate + H+ + Nicotinamide adenine dinucleotide phosphate - reduced → 2-C-methyl-D-erythritol 4-phosphate + Nicotinamide adenine dinucleotide phosphate  (cytosol)
   Genes: WP_091737163.1

8. 2-C-methyl-D-erythritol 4-phosphate cytidylyltransferase, EC 2.7.7.60
   2-C-methyl-D-erythritol 4-phosphate + CTP + H+ → 4-(cytidine 5'-diphospho)-2-C-methyl-D-erythritol + Diphosphate  (cytosol)
   Genes: WP_091734499.1 or WP_091739219.1

9. 4-(cytidine 5'-diphospho)-2-C-methyl-D-erythritol kinase, EC 2.7.1.148
   4-(cytidine 5'-diphospho)-2-C-methyl-D-erythritol + ATP → 2-phospho-4-(cytidine 5'-diphospho)-2-C-methyl-D-erythritol + ADP + H+  (cytosol)
   Genes: WP_091738988.1

10. 2-C-methyl-D-erythritol 2,4-cyclodiphosphate synthase, EC 4.6.1.12
   2-phospho-4-(cytidine 5'-diphospho)-2-C-methyl-D-erythritol → 2-C-methyl-D-erythritol 2,4-cyclodiphosphate + CMP  (cytosol)
   Genes: WP_091739222.1

11. 2C-methyl-D-erythritol 2,4 cyclodiphosphate dehydratase
   2-C-methyl-D-erythritol 2,4-cyclodiphosphate + Nicotinamide adenine dinucleotide - reduced → 1-hydroxy-2-methyl-2-(E)-butenyl 4-diphosphate + H2O + Nicotinamide adenine dinucleotide  (cytosol)
   Genes: WP_091734941.1

12. 1-hydroxy-2-methyl-2-(E)-butenyl 4-diphosphate reductase (dmpp), EC 1.17.1.2
   H+ + 1-hydroxy-2-methyl-2-(E)-butenyl 4-diphosphate + Nicotinamide adenine dinucleotide - reduced → Dimethylallyl diphosphate + H2O + Nicotinamide adenine dinucleotide  (cytosol)
   Genes: WP_091737573.1 or WP_091738880.1

13. Dimethylallyltranstransferase, EC 2.5.1.1
   Dimethylallyl diphosphate + Isopentenyl diphosphate → Geranyl diphosphate + Diphosphate  (cytosol)
   Genes: WP_091737257.1

14. Geranyltranstransferase, EC 2.5.1.10
   Geranyl diphosphate + Isopentenyl diphosphate → Farnesyl diphosphate + Diphosphate  (cytosol)
   Genes: WP_091737257.1

15. Octaprenyl pyrophosphate synthase, EC 2.5.1.90
   Farnesyl diphosphate + 5 Isopentenyl diphosphate → All-trans-Octaprenyl diphosphate + 5 Diphosphate  (cytosol)

16. 1,4-dihydroxy-2-naphthoate octaprenyltransferase
   1,4-Dihydroxy-2-naphthoate + All-trans-Octaprenyl diphosphate → 2-Demethylmenaquinone 8 + CO2 + H+ + Diphosphate  (cytosol)

17. Isopentenyl-diphosphate D-isomerase, EC 5.3.3.2
   Isopentenyl diphosphate ⇌ Dimethylallyl diphosphate  (cytosol)
   Genes: WP_091739725.1

18. 1-hydroxy-2-methyl-2-(E)-butenyl 4-diphosphate reductase (ipdp), EC 1.17.1.2
   H+ + 1-hydroxy-2-methyl-2-(E)-butenyl 4-diphosphate + Nicotinamide adenine dinucleotide - reduced → H2O + Isopentenyl diphosphate + Nicotinamide adenine dinucleotide  (cytosol)
   Genes: WP_091737573.1 or WP_091738880.1

19. Thiazole phosphate synthesis
   ATP + L-Cysteine + 1-deoxy-D-xylulose 5-phosphate + L-Tyrosine → 4-Methyl-5-(2-phosphoethyl)-thiazole + L-Alanine + AMP + CO2 + H+ + H2O + Diphosphate + 4-Hydroxy-benzyl alcohol  (cytosol)
   Genes: WP_091735131.1 or WP_091735133.1 or (WP_091734985.1 and WP_091741178.1)

20. Thiamine-phosphate diphosphorylase, EC 2.5.1.3
   2-Methyl-4-amino-5-hydroxymethylpyrimidine diphosphate + 4-Methyl-5-(2-phosphoethyl)-thiazole + H+ → Diphosphate + Thiamin monophosphate  (cytosol)
   Genes: WP_091735445.1 or WP_091740830.1 or WP_091740836.1

21. Thiamine-phosphate kinase, EC 2.7.4.16
   ATP + Thiamin monophosphate → ADP + Thiamine diphosphate  (cytosol)
   Genes: WP_091742922.1

22. Thiamin pyrophosphatase, EC 3.6.1.15
   H2O + Thiamine diphosphate → H+ + Phosphate + Thiamin monophosphate  (cytosol)
   Genes: WP_091740552.1

23. Acidphosphatase, EC 3.1.3.2
   2 H2O + Thiamine diphosphate → H+ + 2 Phosphate + Thiamin  (cytosol)

24. Alanine transaminase
   L-Alanine + Pyridoxal 5'-phosphate → Pyridoxamine 5'-phosphate + Pyruvate  (cytosol)

25. Pyridoxamine 5'-phosphate oxidase, EC 1.4.3.5
   H2O + O2 + Pyridoxamine 5'-phosphate → Hydrogen peroxide + Ammonium + Pyridoxal 5'-phosphate  (cytosol)
   Genes: WP_091741928.1

26. Glutamyl-tRNA synthetase, EC 6.1.1.24
   ATP + L-Glutamate + TRNA (Glu) → AMP + L-Glutamyl-tRNA(Glu) + Diphosphate  (cytosol)
   Genes: WP_091739225.1

27. Glutamyl-tRNA reductase, EC 1.2.1.70
   L-Glutamyl-tRNA(Glu) + H+ + Nicotinamide adenine dinucleotide phosphate - reduced → L-Glutamate 1-semialdehyde + Nicotinamide adenine dinucleotide phosphate + TRNA (Glu)  (cytosol)
   Genes: WP_091735639.1

28. Glutamate-1-semialdehyde aminotransferase, EC 5.4.3.8
   L-Glutamate 1-semialdehyde ⇌ 5-Amino-4-oxopentanoate  (cytosol)
   Genes: WP_091735659.1 or WP_091738818.1

29. Porphobilinogen synthase, EC 4.2.1.24
   2 5-Amino-4-oxopentanoate → H+ + 2 H2O + Porphobilinogen  (cytosol)
   Genes: WP_091735653.1

30. Hydroxymethylbilane synthase, EC 4.3.1.8
   H2O + 4 Porphobilinogen → Hydroxymethylbilane + 4 Ammonium  (cytosol)
   Genes: WP_091735647.1

31. Uroporphyrinogen-III synthase, EC 4.2.1.75
   Hydroxymethylbilane → H2O + Uroporphyrinogen III  (cytosol)
   Genes: WP_091735650.1

32. Uroporphyrinogen methyltransferase, EC 2.1.1.107
   2 S-Adenosyl-L-methionine + Uroporphyrinogen III → 2 S-Adenosyl-L-homocysteine + Dihydrosirohydrochlorin + H+  (cytosol)
   Genes: WP_091735628.1 or WP_091735650.1

33. Sirohydrochlorin dehydrogenase (NAD), EC 1.3.1.76
   Dihydrosirohydrochlorin + Nicotinamide adenine dinucleotide → H+ + Nicotinamide adenine dinucleotide - reduced + Sirohydrochlorin  (cytosol)
   Genes: WP_091735628.1 or WP_091739634.1

34. Sirohydrochlorin ferrochelatase, EC 4.99.1.4
   Fe2+ + Sirohydrochlorin → 3 H+ + Siroheme  (cytosol)
   Genes: WP_091735628.1 or WP_091739634.1

35. Uroporphyrinogen decarboxylase (uroporphyrinogen III), EC 4.1.1.37
   4 H+ + Uroporphyrinogen III → 4 CO2 + Coproporphyrinogen III  (cytosol)
   Genes: WP_091740914.1

36. Coproporphyrinogen oxidase (O2 required), EC 1.3.3.3
   Coproporphyrinogen III + 2 H+ + O2 → 2 CO2 + 2 H2O + Protoporphyrinogen IX  (cytosol)
   Genes: WP_091735305.1 or WP_091738048.1

37. Protoporphyrinogen oxidase (aerobic), EC 1.3.3.4
   1.5 O2 + Protoporphyrinogen IX → 3 H2O + Protoporphyrin  (cytosol)
   Genes: WP_091736483.1 or WP_091740908.1

38. Ferrochelatase, EC 4.99.1.1
   Fe2+ + Protoporphyrin → 2 H+ + Protoheme  (cytosol)
   Genes: WP_091740911.1

39. S-adenosylmethione:2-demthylmenaquinole methyltransferase (menaquinone 8), EC 2.1.1.163
   2-Demethylmenaquinol 8 + S-Adenosyl-L-methionine → S-Adenosyl-L-homocysteine + H+ + Menaquinol 8  (cytosol)
   Genes: WP_091738022.1

40. Aspartate 1-decarboxylase, EC 4.1.1.15
   L-Aspartate + H+ → Beta-Alanine + CO2  (cytosol)
   Genes: WP_091735856.1 or WP_091737734.1

41. Pantothenate synthase, EC 6.3.2.1
   Beta-Alanine + ATP + (R)-Pantoate → AMP + H+ + (R)-Pantothenate + Diphosphate  (cytosol)
   Genes: WP_091737731.1

42. Pantothenate kinase, EC 2.7.1.33
   ATP + (R)-Pantothenate → D-4'-Phosphopantothenate + ADP + H+  (cytosol)
   Genes: WP_091739067.1 or WP_091739953.1

43. Phosphopantothenate-cysteine ligase, EC 6.3.2.5
   D-4'-Phosphopantothenate + CTP + L-Cysteine → N-((R)-4-Phosphopantothenoyl)-L-cysteine + CMP + H+ + Diphosphate  (cytosol)
   Genes: WP_091738782.1

44. Phosphopantothenoylcysteine decarboxylase, EC 4.1.1.36
   N-((R)-4-Phosphopantothenoyl)-L-cysteine + H+ → CO2 + Pantetheine 4'-phosphate  (cytosol)
   Genes: WP_091734626.1 or WP_091738782.1

45. Pantetheine-phosphate adenylyltransferase, EC 2.7.7.3
   ATP + H+ + Pantetheine 4'-phosphate → Dephospho-CoA + Diphosphate  (cytosol)
   Genes: WP_091734581.1

46. Dephospho-CoA kinase, EC 2.7.1.24
   ATP + Dephospho-CoA → ADP + Coenzyme A + H+  (cytosol)
   Genes: WP_091739566.1 or WP_091740145.1

47. L-aspartate oxidase
   L-Aspartate + Ubiquinone-8 → H+ + Iminoaspartate + Ubiquinol-8  (cytosol)
   Genes: WP_091742523.1

48. Quinolinate synthase, EC 2.5.1.72
   Dihydroxyacetone phosphate + Iminoaspartate → 2 H2O + Phosphate + Quinolinate  (cytosol)
   Genes: WP_091742517.1

49. Nicotinate-nucleotide diphosphorylase (carboxylating), EC 2.4.2.19
   2 H+ + 5-Phospho-alpha-D-ribose 1-diphosphate + Quinolinate → CO2 + Nicotinate D-ribonucleotide + Diphosphate  (cytosol)
   Genes: WP_091742520.1

50. L-aspartate oxidase
   L-Aspartate + Menaquinone 8 → H+ + Iminoaspartate + Menaquinol 8  (cytosol)
   Genes: WP_091742523.1

51. L-aspartate oxidase, EC 1.5.99
   L-Aspartate + Fumarate → H+ + Iminoaspartate + Succinate  (cytosol)
   Genes: WP_091742523.1

52. L-aspartate oxidase, EC 1.4.3.16
   L-Aspartate + O2 → H+ + Hydrogen peroxide + Iminoaspartate  (cytosol)
   Genes: WP_091742523.1

53. Biotin synthase, EC 2.8.1.6
   Dethiobiotin + 2 Sulfur ⇌ Biotin + Hydrogen sulfide  (cytosol)

54. Cyclic pyranopterin monophosphate synthase, EC 4.1.99.18
   GTP + H2O → Cyclic pyranopterin monophosphate + Diphosphate  (cytosol)
   Genes: WP_091741993.1 and WP_091741996.1

55. Molybdopterin synthase
   Cyclic pyranopterin monophosphate + Cu2+ + 2 MoaD Protein with thiocarboxylate → 5 H+ + 2 MoaD Protein with carboxylate + Molybdopterin  (cytosol)

56. Molybdopterin synthase sulfurylase
   ATP + H+ + MoaD Protein with carboxylate → MoaD Protein with bound AMP + Diphosphate  (cytosol)
   Genes: WP_091742140.1

57. MoaD sulfuration (nadh, assumed)
   IscS with bound sulfur + MoaD Protein with bound AMP + Nicotinamide adenine dinucleotide - reduced → AMP + IscS sulfur acceptor protein + MoaD Protein with thiocarboxylate + Nicotinamide adenine dinucleotide  (cytosol)

58. ISC Cysteine desulfuration
   L-Cysteine + IscS sulfur acceptor protein → L-Alanine + IscS with bound sulfur  (cytosol)
   Genes: WP_091737985.1 or WP_091742525.1

59. Molybdopterin adenylyltransferase, EC 2.7.7.75
   ATP + H+ + Molybdopterin → Adenylated molybdopterin + Diphosphate  (cytosol)
   Genes: WP_091741999.1

60. Bis-molybdenum cofactor synthase
   Molybdenum cofactor + Adenylated molybdopterin → AMP + Bis-molybdenum cofactor + Cu2+  (cytosol)
   Genes: WP_091741990.1

61. Bis-molybdopterin guanine dinucleotide synthase (single GDP)
   Bis-molybdenum cofactor + GTP + H+ → Bis-molybdopterin mono-guanine dinucleotide + Diphosphate  (cytosol)
   Genes: WP_091735474.1

62. Bis-molybdopterin guanine dinucleotide synthase
   Bis-molybdopterin mono-guanine dinucleotide + GTP + H+ → Bis-molybdopterin guanine dinucleotide + Diphosphate  (cytosol)
   Genes: WP_091735474.1

63. Molybdenum cofactor synthase
   2 H+ + Molybdate + Adenylated molybdopterin → AMP + Cu2+ + H2O + Molybdenum cofactor  (cytosol)
   Genes: WP_091741990.1

64. 3,4-Dihydroxy-2-butanone-4-phosphate synthase, EC 4.1.99.12
   D-Ribulose 5-phosphate → 3,4-dihydroxy-2-butanone 4-phosphate + Formate + H+  (cytosol)
   Genes: WP_091737407.1

65. Riboflavin synthase, EC 2.5.1.78
   4-(1-D-Ribitylamino)-5-aminouracil + 3,4-dihydroxy-2-butanone 4-phosphate → 6,7-Dimethyl-8-(1-D-ribityl)lumazine + 2 H2O + Phosphate  (cytosol)
   Genes: WP_091737410.1 or (WP_091737404.1 and WP_091737410.1)

66. Riboflavin synthase, EC 2.5.1.9
   2 6,7-Dimethyl-8-(1-D-ribityl)lumazine → 4-(1-D-Ribitylamino)-5-aminouracil + Riboflavin  (cytosol)
   Genes: WP_091737410.1 or (WP_091737404.1 and WP_091737410.1)

67. Riboflavin kinase, EC 2.7.1.26
   ATP + Riboflavin → ADP + FMN + H+  (cytosol)
   Genes: WP_091736137.1

68. FMN adenylyltransferase, EC 2.7.7.2
   ATP + FMN + H+ → Flavin adenine dinucleotide oxidized + Diphosphate  (cytosol)
   Genes: WP_091736137.1

69. FMN reductase, EC 1.5.1.42
   FMN + H+ + Nicotinamide adenine dinucleotide - reduced → Reduced FMN + Nicotinamide adenine dinucleotide  (cytosol)
   Genes: WP_091742445.1

70. Glutathione oxidoreductase, EC 1.8.1.7
   Oxidized glutathione + H+ + Nicotinamide adenine dinucleotide phosphate - reduced ⇌ 2 Reduced glutathione + Nicotinamide adenine dinucleotide phosphate  (cytosol)

71. GTP cyclohydrolase I, EC 3.5.4.16
   GTP + H2O → 2-Amino-4-hydroxy-6-(erythro-1,2,3-trihydroxypropyl)dihydropteridine triphosphate + Formate + H+  (cytosol)
   Genes: WP_091735078.1 or WP_091737608.1

72. Dihydroneopterin triphosphate pyrophosphatase, EC 3.6.1.67
   2-Amino-4-hydroxy-6-(erythro-1,2,3-trihydroxypropyl)dihydropteridine triphosphate + H2O → Dihydroneopterin monophosphate + H+ + Diphosphate  (cytosol)
   Genes: WP_091736067.1 or WP_091738325.1 or WP_091740552.1 or WP_091741053.1

73. Dihydroneopterin monophosphate dephosphorylase, EC 3.6.1.-
   Dihydroneopterin monophosphate + H2O → Dihydroneopterin + Phosphate  (cytosol)
   Genes: WP_091736067.1 or WP_091741053.1 or WP_091742418.1

74. Dihydroneopterin aldolase reversible, EC 4.1.2.25
   Dihydroneopterin ⇌ 6-hydroxymethyl dihydropterin + Glycolaldehyde  (cytosol)
   Genes: WP_091736461.1

75. 6-hydroxymethyl-dihydropterin pyrophosphokinase, EC 2.7.6.3
   6-hydroxymethyl dihydropterin + ATP → 6-hydroxymethyl-dihydropterin pyrophosphate + AMP + H+  (cytosol)
   Genes: WP_091739079.1

76. GTP cyclohydrolase II (25drapp), EC 3.5.4.25
   GTP + 3 H2O → 2,5-Diamino-6-(ribosylamino)-4-(3H)-pyrimidinone 5'-phosphate + Formate + 2 H+ + Diphosphate  (cytosol)

77. Diaminohydroxyphosphoribosylaminopryrimidine deaminase (25drapp), EC 3.5.4.26
   2,5-Diamino-6-(ribosylamino)-4-(3H)-pyrimidinone 5'-phosphate + H+ + H2O → 5-Amino-6-(5'-phosphoribosylamino)uracil + Ammonium  (cytosol)
   Genes: WP_091737401.1

78. 5-amino-6-(5-phosphoribosylamino)uracil reductase, EC 1.1.1.193
   5-Amino-6-(5'-phosphoribosylamino)uracil + H+ + Nicotinamide adenine dinucleotide phosphate - reduced → 5-Amino-6-(5'-phosphoribitylamino)uracil + Nicotinamide adenine dinucleotide phosphate  (cytosol)
   Genes: WP_091737401.1

79. Pyrimidine phosphatase, EC 3.1.3.-
   5-Amino-6-(5'-phosphoribitylamino)uracil + H2O → 4-(1-D-Ribitylamino)-5-aminouracil + Phosphate  (cytosol)

80. GTP diphosphokinase, EC 2.7.6.5
   ATP + GTP → AMP + Guanosine 3'-diphosphate 5'-triphosphate + H+  (cytosol)
   Genes: WP_091738062.1

81. Guanosine 3'-diphosphate 5'-triphosphate 3'-diphosphatase, EC 3.1.7.2
   Guanosine 3'-diphosphate 5'-triphosphate + H2O → GTP + Diphosphate  (cytosol)

82. Hydroxyethylthiazole kinase, EC 2.7.1.50
   4-Methyl-5-(2-hydroxyethyl)-thiazole + ATP → 4-Methyl-5-(2-phosphoethyl)-thiazole + ADP + H+  (cytosol)
   Genes: WP_091740833.1

83. Hydroxymethylpyrimidine kinase (ATP), EC 2.7.1.49
   4-Amino-5-hydroxymethyl-2-methylpyrimidine + ATP → 4-Amino-2-methyl-5-phosphomethylpyrimidine + ADP + H+  (cytosol)
   Genes: WP_091740836.1

84. Phosphomethylpyrimidine kinase, EC 2.7.4.7
   4-Amino-2-methyl-5-phosphomethylpyrimidine + ATP → 2-Methyl-4-amino-5-hydroxymethylpyrimidine diphosphate + ADP  (cytosol)
   Genes: WP_091740836.1

85. 2-Methyl-4-amino-5-hydroxymethylpyrimidine diphosphatase
   2-Methyl-4-amino-5-hydroxymethylpyrimidine diphosphate + H2O → 4-Amino-2-methyl-5-phosphomethylpyrimidine + H+ + Phosphate  (cytosol)
   Genes: WP_091740552.1 or WP_091742793.1

86. Isochorismate synthase, EC 5.4.4.2
   Chorismate ⇌ Isochorismate  (cytosol)
   Genes: WP_091737638.1

87. 3-methyl-2-oxobutanoate hydroxymethyltransferase, EC 2.1.2.11
   3-Methyl-2-oxobutanoate + H2O + 5,10-Methylenetetrahydrofolate → 2-Dehydropantoate + 5,6,7,8-Tetrahydrofolate  (cytosol)
   Genes: WP_091737730.1

88. 2-dehydropantoate 2-reductase, EC 1.1.1.169
   2-Dehydropantoate + H+ + Nicotinamide adenine dinucleotide phosphate - reduced → Nicotinamide adenine dinucleotide phosphate + (R)-Pantoate  (cytosol)
   Genes: WP_091734799.1 or WP_091739511.1 or WP_091739514.1 or WP_091740525.1

89. NAD diphosphatase, EC 3.6.1.9
   H2O + Nicotinamide adenine dinucleotide → AMP + 2 H+ + NMN  (cytosol)
   Genes: WP_091736891.1 or WP_091740437.1

90. Nicotinamide-nucleotide adenylyltransferase, EC 2.7.7.18
   ATP + H+ + NMN → Nicotinamide adenine dinucleotide + Diphosphate  (cytosol)
   Genes: WP_091739898.1

91. NAD kinase, EC 2.7.1.23
   ATP + Nicotinamide adenine dinucleotide → ADP + H+ + Nicotinamide adenine dinucleotide phosphate  (cytosol)
   Genes: WP_091737269.1

92. NAD synthase (nh3), EC 6.3.1.5
   ATP + Deamino-NAD+ + Ammonium → AMP + H+ + Nicotinamide adenine dinucleotide + Diphosphate  (cytosol)
   Genes: WP_091740562.1 or WP_091742109.1

93. Nicotinamidase, EC 3.5.1.19
   H2O + Nicotinamide → Nicotinate + Ammonium  (cytosol)
   Genes: WP_091735033.1

94. Ribosylnicotinamide kinase, EC 2.7.1.22
   ATP + N Ribosylnicotinamide C11H15N2O5 → ADP + H+ + NMN  (cytosol)
   Genes: WP_091735835.1

95. O-succinylbenzoate-CoA synthase, EC 4.2.1.113
   2-Succinyl-6-hydroxy-2,4-cyclohexadiene-1-carboxylate → H2O + O-Succinylbenzoate  (cytosol)
   Genes: WP_091741404.1

96. O-succinylbenzoate-CoA ligase, EC 6.2.1.26
   ATP + Coenzyme A + O-Succinylbenzoate → AMP + Diphosphate + O-Succinylbenzoyl-CoA  (cytosol)
   Genes: WP_091741402.1

97. Naphthoate synthase, EC 4.1.3.36
   O-Succinylbenzoyl-CoA → Coenzyme A + 1,4-Dihydroxy-2-naphthoate  (cytosol)
   Genes: WP_091741400.1

Genes: WP_091740552.1, WP_091742793.1, WP_091737915.1, WP_091742216.1, WP_091739076.1, WP_091742213.1, WP_091738022.1, WP_091737401.1, WP_091735856.1, WP_091737734.1, WP_091742523.1, WP_091741990.1, WP_091735474.1, WP_091738988.1, WP_091741993.1, WP_091741996.1, WP_091735305.1, WP_091738048.1, WP_091737407.1, WP_091735671.1, WP_091736461.1, WP_091739451.1, WP_091737257.1, WP_091737573.1, WP_091738880.1, WP_091736067.1, WP_091741053.1, WP_091742418.1, WP_091738325.1, WP_091739566.1, WP_091740145.1, WP_091734799.1, WP_091739511.1, WP_091739514.1, WP_091740525.1, WP_091737163.1, WP_091737259.1, WP_091740911.1, WP_091736137.1, WP_091742445.1, WP_091735659.1, WP_091738818.1, WP_091735639.1, WP_091739225.1, WP_091735078.1, WP_091737608.1, WP_091738062.1, WP_091740833.1, WP_091735647.1, WP_091740836.1, WP_091739079.1, WP_091737638.1, WP_091737985.1, WP_091742525.1, WP_091739725.1, WP_091734941.1, WP_091739222.1, WP_091734499.1, WP_091739219.1, WP_091737730.1, WP_091741999.1, WP_091742140.1, WP_091736891.1, WP_091740437.1, WP_091737269.1, WP_091740562.1, WP_091742109.1, WP_091739898.1, WP_091735033.1, WP_091742520.1, WP_091741400.1, WP_091737731.1, WP_091739067.1, WP_091739953.1, WP_091735653.1, WP_091734626.1, WP_091738782.1, WP_091736483.1, WP_091740908.1, WP_091734581.1, WP_091741928.1, WP_091742517.1, WP_091737410.1, WP_091737404.1, WP_091735835.1, WP_091735628.1, WP_091739634.1, WP_091741402.1, WP_091741404.1, WP_091735131.1, WP_091735133.1, WP_091734985.1, WP_091741178.1, WP_091742922.1, WP_091735445.1, WP_091740830.1, WP_091735650.1, WP_091740914.1